# Galactose metabolism - Natranaerobius thermophilus
KEGG pathway nth00052
Organism: Natranaerobius thermophilus (Prokaryotes > Bacteria > Clostridia > Natranaerobius)
Genes are placed on KEGG's reference pathway by orthology. The organism may not use every step.
Class: Metabolism > Carbohydrate metabolism

## Reactions
* UDP-alpha-D-galactose <=> UDP-glucose. UDP-glucose <=> UDP-alpha-D-galactose (R00291, EC 5.1.3.2). Catalysed by UDP-glucose 4-epimerase: Nther_1573, Nther_2382.
* D-Tagatose 6-phosphate <=> D-Tagatose 1,6-bisphosphate. D-Tagatose 6-phosphate + ATP <=> D-Tagatose 1,6-bisphosphate + ADP (R03236, EC 2.7.1.11). Catalysed by 6-phosphofructokinase 1: Nther_2004.
* D-Tagatose 6-phosphate <=> D-Tagatose 1,6-bisphosphate. CTP + D-Tagatose 6-phosphate <=> CDP + D-Tagatose 1,6-bisphosphate (R03237, EC 2.7.1.11). Catalysed by 6-phosphofructokinase 1: Nther_2004.
* D-Tagatose 6-phosphate <=> D-Tagatose 1,6-bisphosphate. UTP + D-Tagatose 6-phosphate <=> UDP + D-Tagatose 1,6-bisphosphate (R03238, EC 2.7.1.11). Catalysed by 6-phosphofructokinase 1: Nther_2004.
* D-Tagatose 6-phosphate <=> D-Tagatose 1,6-bisphosphate. ITP + D-Tagatose 6-phosphate <=> IDP + D-Tagatose 1,6-bisphosphate (R03239, EC 2.7.1.11). Catalysed by 6-phosphofructokinase 1: Nther_2004.
* alpha-D-Glucose <=> alpha-D-Glucose 6-phosphate. ATP + alpha-D-Glucose <=> ADP + alpha-D-Glucose 6-phosphate (R01786, EC 2.7.1.2). Catalysed by glucokinase: Nther_2005.
* D-Glucose 1-phosphate <=> UDP-glucose. UTP + D-Glucose 1-phosphate <=> Diphosphate + UDP-glucose (R00289, EC 2.7.7.9). Catalysed by UTP--glucose-1-phosphate uridylyltransferase: Nther_1583, Nther_2537.
